Organism: Thioflexithrix psekupsensis. Proteins placed by automatic annotation (unreviewed entries).

Member: dTDP-4-dehydrorhamnose 3,5-epimerase (EC 5.1.3.13). Genes: TPSD3_11825 (A0A251X6P4)
  dTDP-4-dehydro-6-deoxy-alpha-D-glucose = dTDP-4-dehydro-beta-L-rhamnose [RHEA:16969]
Member: dTDP-4-dehydrorhamnose reductase (EC 1.1.1.133). Genes: TPSD3_11715 (A0A251X7I2)
  dTDP-beta-L-rhamnose + NADP(+) = dTDP-4-dehydro-beta-L-rhamnose + NADPH + H(+) [RHEA:21796]

Pathway: dTDP-L-rhamnose biosynthesis (carbohydrate biosynthesis) in Thioflexithrix psekupsensis.
